One subsystem of EMBL GEMs Desulfitobacterium metallireducens DSM 15288 853 15A, a genome-scale metabolic model of Desulfitobacterium metallireducens DSM 15288 853 15A: 3 reactions and 1 gene.
The model file names no subsystems; reactions are grouped by the subsystem or pathway that their identifiers have in BiGG, VMH, KEGG or MetaCyc, so a group may be only a fragment of its pathway.

- ATP + CoA + Hexadecanoate (n-C16:0) -> AMP + Palmitoyl-CoA (n-C16:0CoA) + Diphosphate in the cytosol. Fatty acid  CoA ligase  hexadecanoate (EC 6.2.1.3), encoded by WP_006715973.1.
- ATP + CoA + Hexadecenoate (n-C16:1) -> AMP + Hexadecenoyl-CoA (n-C16:1CoA) + Diphosphate in the cytosol. Fatty acid  CoA ligase  hexadecenoate, encoded by WP_006715973.1.
- ATP + CoA + Octadecenoate (n-C18:1) -> AMP + Octadecenoyl-CoA (n-C18:1CoA) + Diphosphate in the cytosol. Fatty acid  CoA ligase  octadecenoate, encoded by WP_006715973.1.

Subsystem: Fatty acid activation